Organism: Lupinus albus
Source: MapMan bin assignment (PLAZA 5.0)

Ribonuclease activities (13):
Lalb_Chr01g0006641, Lalb_Chr08g0238681, Lalb_Chr21g0306471, Lalb_Chr04g0260351, Lalb_Chr04g0252451, Lalb_Chr24g0396341, Lalb_Chr07g0193881, Lalb_Chr12g0209571, Lalb_Chr14g0364831, Lalb_Chr06g0175871, Lalb_Chr23g0273561, Lalb_Chr22g0360911, Lalb_Chr11g0069641

Plastidial mRNA stabilisation (9):
Lalb_Chr06g0171541, Lalb_Chr12g0201971, Lalb_Chr05g0215971, Lalb_Chr23g0273421, Lalb_Chr11g0069881, Lalb_Chr02g0156091, Lalb_Chr21g0314911, Lalb_Chr07g0183131, Lalb_Chr25g0287941

Modification (98):
Lalb_Chr01g0006241, Lalb_Chr01g0006761, Lalb_Chr01g0012531, Lalb_Chr01g0016661, Lalb_Chr01g0017491, Lalb_Chr01g0021561, Lalb_Chr02g0146371, Lalb_Chr02g0151701, Lalb_Chr02g0154891, Lalb_Chr02g0156821, Lalb_Chr02g0158031, Lalb_Chr03g0030211, Lalb_Chr03g0037321, Lalb_Chr04g0247031, Lalb_Chr04g0247081, Lalb_Chr04g0257851, Lalb_Chr04g0258441, Lalb_Chr04g0258951, Lalb_Chr04g0259071, Lalb_Chr04g0260711, Lalb_Chr04g0260761, Lalb_Chr04g0262341, Lalb_Chr05g0219131, Lalb_Chr05g0230171, Lalb_Chr06g0160921,
Lalb_Chr06g0167401, Lalb_Chr06g0169261, Lalb_Chr06g0169521, Lalb_Chr06g0173771, Lalb_Chr07g0179941, Lalb_Chr07g0182281, Lalb_Chr07g0186371, Lalb_Chr07g0186661, Lalb_Chr07g0188731, Lalb_Chr07g0189111, Lalb_Chr07g0189211, Lalb_Chr07g0189631, Lalb_Chr07g0194081, Lalb_Chr08g0230481, Lalb_Chr08g0234981, Lalb_Chr08g0236661, Lalb_Chr08g0237681, Lalb_Chr08g0240121, Lalb_Chr09g0322231, Lalb_Chr09g0328851, Lalb_Chr09g0334011, Lalb_Chr10g0092681, Lalb_Chr10g0095791, Lalb_Chr10g0099591, Lalb_Chr10g0103361,
Lalb_Chr11g0068541, Lalb_Chr11g0073401, Lalb_Chr11g0075921, Lalb_Chr12g0208151, Lalb_Chr13g0301991, Lalb_Chr13g0302851, Lalb_Chr13g0303731, Lalb_Chr14g0365151, Lalb_Chr14g0365771, Lalb_Chr14g0370721, Lalb_Chr15g0077181, Lalb_Chr15g0090171, Lalb_Chr16g0376441, Lalb_Chr16g0384681, Lalb_Chr17g0336731, Lalb_Chr17g0340711, Lalb_Chr17g0341801, Lalb_Chr17g0345131, Lalb_Chr18g0048131, Lalb_Chr18g0052031, Lalb_Chr18g0054691, Lalb_Chr18g0056061, Lalb_Chr18g0057381, Lalb_Chr18g0060251, Lalb_Chr18g0060991,
Lalb_Chr19g0129651, Lalb_Chr19g0131831, Lalb_Chr19g0138111, Lalb_Chr19g0140511, Lalb_Chr20g0123451, Lalb_Chr20g0123621, Lalb_Chr21g0306331, Lalb_Chr21g0307051, Lalb_Chr21g0312231, Lalb_Chr22g0349471, Lalb_Chr22g0357481, Lalb_Chr22g0358481, Lalb_Chr22g0361311, Lalb_Chr23g0270691, Lalb_Chr23g0276491, Lalb_Chr23g0276551, Lalb_Chr23g0278341, Lalb_Chr24g0393371, Lalb_Chr24g0393851, Lalb_Chr24g0393951, Lalb_Chr24g0396421, Lalb_Chr24g0398081, Lalb_Chr25g0285981

Pre-mRNA splicing (50):
Lalb_Chr00c21g0406061, Lalb_Chr00c39g0409051, Lalb_Chr00c39g0409231, Lalb_Chr00c51g0413141, Lalb_Chr01g0000231, Lalb_Chr02g0142191, Lalb_Chr02g0147331, Lalb_Chr02g0154661, Lalb_Chr03g0039081, Lalb_Chr03g0040961, Lalb_Chr04g0249081, Lalb_Chr04g0257521, Lalb_Chr04g0257551, Lalb_Chr05g0213551, Lalb_Chr05g0217211, Lalb_Chr05g0217331, Lalb_Chr05g0222181, Lalb_Chr06g0176481, Lalb_Chr07g0191541, Lalb_Chr08g0236281, Lalb_Chr08g0242631, Lalb_Chr09g0323511, Lalb_Chr09g0331391, Lalb_Chr10g0093391, Lalb_Chr10g0095451,
Lalb_Chr10g0100401, Lalb_Chr10g0103071, Lalb_Chr10g0106441, Lalb_Chr11g0068561, Lalb_Chr12g0205241, Lalb_Chr12g0210631, Lalb_Chr15g0076231, Lalb_Chr15g0076551, Lalb_Chr15g0077811, Lalb_Chr15g0086841, Lalb_Chr16g0387491, Lalb_Chr16g0387931, Lalb_Chr16g0392291, Lalb_Chr17g0341781, Lalb_Chr17g0348061, Lalb_Chr18g0057931, Lalb_Chr18g0058281, Lalb_Chr19g0129471, Lalb_Chr19g0138011, Lalb_Chr20g0120141, Lalb_Chr21g0309931, Lalb_Chr21g0312211, Lalb_Chr21g0312301, Lalb_Chr22g0351261, Lalb_Chr25g0279081

Post-transcriptional gene expression regulation (17):
Lalb_Chr01g0009831 Lalb_Chr02g0153641 Lalb_Chr04g0261651 Lalb_Chr05g0220581 Lalb_Chr05g0225851 Lalb_Chr06g0161781 Lalb_Chr06g0163881 Lalb_Chr06g0171381 Lalb_Chr07g0182071 Lalb_Chr09g0320101 Lalb_Chr11g0061641 Lalb_Chr13g0304341 Lalb_Chr15g0084001 Lalb_Chr15g0088171 Lalb_Chr19g0130031 Lalb_Chr19g0140081 Lalb_Chr21g0308181

MapMan bin: RNA processing > organelle machinery
Identifier: 16.11
Parent bin: RNA processing
Child terms with annotated genes: RNA processing > organelle machinery > ribonuclease activities (13); RNA processing > organelle machinery > plastidial mRNA stabilisation (9); RNA processing > organelle machinery > RNA modification (98); RNA processing > organelle machinery > pre-mRNA splicing (50); RNA processing > organelle machinery > post-transcriptional gene expression regulation (17)
